Pathway: Hippo signaling pathway - Hyaena hyaena (striped hyena)
KEGG pathway hhv04390
Organism: Hyaena hyaena (striped hyena) (Eukaryotes > Animals > Mammals > Carnivora)
Genes are placed on KEGG's reference pathway by orthology. The organism may not use every step.
Class: Environmental Information Processing > Signal transduction

Hippo signaling is an evolutionarily conserved signaling pathway that controls organ size from flies to humans. In humans and mice, the pathway consists of the MST1 and MST2 kinases, their cofactor Salvador and LATS1 and LATS2. In response to high cell densities, activated LATS1/2 phosphorylates the transcriptional coactivators YAP and TAZ, promoting its cytoplasmic localization, leading to cell apoptosis and restricting organ size overgrowth. When the Hippo pathway is inactivated at low cell density, YAP/TAZ translocates into the nucleus to bind to the transcription enhancer factor (TEAD/TEF) family of transcriptional factors to promote cell growth and proliferation. YAP/TAZ also interacts with other transcriptional factors or signaling molecules, by which Hippo pathway-mediated processes are interconnected with those of other key signaling cascades, such as those mediated by TGF-beta and Wnt growth factors.

Interactions and regulation (reference wiring, genes placed by orthology)
  CRB2/CRB1 binds CRB2/CRB1.
  CDH1 binds CDH1.
  PARD3 binds PARD6A/PARD6G/PARD6B.
  PARD6A/PARD6G/PARD6B binds PRKCZ/PRKCI.
  PATJ binds PALS1.
  PALS1 binds AMOT.
  AMOT binds YAP1/WWTR1.
  LIMD1/AJUBA/WTIP inhibits SAV1 and LATS1/LATS2.
  LATS1/LATS2 inhibits YAP1/WWTR1 by phosphorylation.
  The complex of LLGL2/LLGL1 + SCRIB + DLG1 group (DLG1, DLG2, DLG3, DLG4, DLG5) indirectly inhibits YAP1/WWTR1.
  The complex of WWC1 + NF2 + FRMD1/FRMD6 indirectly activates STK3.
  STK3 activates LATS1/LATS2 and MOB1A/MOB1B by phosphorylation.
  BTRC/FBXW11 inhibits YAP1/WWTR1.
  CSNK1D/120241158 [CSNK1E] inhibits YAP1/WWTR1.
  The complex of YAP1/WWTR1 + 120220900 [TP73] induces expression of BBC3.
  The complex of YAP1/WWTR1 + TEAD1 group (TEAD1, TEAD3, TEAD4, TEAD2) induces expression of CCN2 and GLI2.
  TGFB1/TGFB2/TGFB3 activates TGFBR1/TGFBR2.
  TGFBR1/TGFBR2 activates SMAD2/SMAD3 by phosphorylation.
  SMAD2/SMAD3 activates BMPR1A/BMPR1B/BMPR2 and SMAD1 by phosphorylation.
  SMAD2/SMAD3 binds SMAD4.
  BMPR1A/BMPR1B/BMPR2 activates SMAD1 by phosphorylation.
  SMAD1 binds SMAD4.
  The complex of SMAD7 + YAP1 inhibits TGFBR1/TGFBR2 and SMAD2/SMAD3.
  RASSF6 inhibits STK3.
  RASSF1 activates STK3.
  PPP2CA group (PPP2CA, PPP2CB, PPP2R1B, PPP2R1A, PPP2R2A, PPP2R2C, PPP2R2D, 120221673 [PPP2R2], 120248361 [PPP2R2]) inhibits STK3 by dephosphorylation.
  PPP2CA group activates YAP1/WWTR1 by dephosphorylation.
  The complex of PPP1CA/PPP1CC/PPP1CB + TP53BP2 activates YAP1/WWTR1 by dephosphorylation.
  YAP1/WWTR1 induces expression of AREG, BIRC5, AFP/120231057 [AFP], ITGB2 and FGF1.
  The complex of SMAD4 + YAP1/WWTR1 + SMAD2/SMAD3 induces expression of SMAD7, SERPINE1 and CCN2.
  BMP2 group (BMP2, BMP4, BMP5, BMP6, BMP7, BMP8B, GDF5, GDF6, GDF7, AMH, 120226394 [BMP8]) activates BMPR1A/BMPR1B/BMPR2.
  WNT1 group (WNT1, WNT2, WNT2B, WNT3, WNT3A, WNT4, WNT5B, WNT5A, WNT6, WNT7B, WNT7A, WNT8B, WNT8A, WNT9B, WNT9A, WNT10A, WNT10B, WNT11, WNT16) activates FZD1 group (FZD1, FZD7, FZD2, FZD3, FZD4, FZD5, FZD8, FZD6, FZD10, FZD9).
  FZD1 group activates DVL3/DVL2/DVL1.
  The complex of CSNK1D/120241158 [CSNK1E] + DVL3/DVL2/DVL1 inhibits GSK3B.
  GSK3B inhibits the complex of CTNNB1 + APC2/APC + AXIN1/AXIN2 by phosphorylation.
  The complex of WWTR1 + YWHAZ group (YWHAZ, YWHAQ, YWHAB, YWHAE, YWHAH, YWHAG) inhibits CSNK1D/120241158 [CSNK1E].
  CTNNB1 activates TCF7 group (TCF7, TCF7L1, TCF7L2, LEF1).
  The complex of SMAD1 + SMAD4 + YAP1 induces expression of ID1 and ID2.
  The complex of TCF7 group + TEAD1 group + YAP1 induces expression of AXIN1/AXIN2, NKD1, MYC, CCND1/CCND2/CCND3, SOX2, SNAI2 and BIRC2/BIRC5/120219677 [BIRC2_3].
  ACTB/ACTG1 indirectly activates STK3.
  CTNNA3/CTNNA1/CTNNA2 activates YWHAZ group.
  YWHAZ group binds YAP1/WWTR1.

Genes
  CRB2 (120236320): protein crumbs homolog 2 [K16681]
  CRB1 (120245584): protein crumbs homolog 1 [K16681]
  PARD3 (120247429): partitioning defective 3 homolog isoform X1 [K04237]
  PARD6A (120224644): partitioning defective 6 homolog alpha isoform X1 [K06093]
  PARD6G (120240945): partitioning defective 6 homolog gamma [K06093]
  PARD6B (120230457): partitioning defective 6 homolog beta [K06093]
  PRKCZ (120242512): protein kinase C zeta type [K18952; EC 2.7.11.13]
  PRKCI (120234619): protein kinase C iota type isoform X1 [K06069; EC 2.7.11.13]
  PATJ (120247415): inaD-like protein [K06092]
  PALS1 (120237432): MAGUK p55 subfamily member 5 isoform X1 [K06091]
  AMOT (120241980): angiomotin [K16819]
  YAP1 (120219679): transcriptional coactivator YAP1 isoform X1 [K16687]
  WWTR1 (120237635): WW domain-containing transcription regulator protein 1 [K16820]
  CDH1 (120225176): cadherin-1 [K05689]
  LIMD1 (120229295): LIM domain-containing protein 1 isoform X1 [K16682]
  AJUBA (120240435): LIM domain-containing protein ajuba [K16682]
  WTIP (120231689): Wilms tumor protein 1-interacting protein [K16682]
  NF2 (120227162): merlin isoform X1 [K16684]
  WWC1 (120242135): protein KIBRA isoform X1 [K16685]
  FRMD1 (120248688): FERM domain-containing protein 1 [K16821]
  FRMD6 (120247979): FERM domain-containing protein 6 isoform X1 [K16822]
  SAV1 (120220275): protein salvador homolog 1 [K16686]
  STK3 (120247534): serine/threonine-protein kinase 3 [K04412]
  RASSF6 (120231114): ras association domain-containing protein 6 isoform X1 [K09854]
  RASSF1 (120229298): ras association domain-containing protein 1 isoform X1 [K09850]
  PPP2CA (120238508): serine/threonine-protein phosphatase 2A catalytic subunit alpha isoform [K04382; EC 3.1.3.16]
  PPP2CB (120223033): serine/threonine-protein phosphatase 2A catalytic subunit beta isoform [K04382; EC 3.1.3.16]
  PPP2R1B (120229915): serine/threonine-protein phosphatase 2A 65 kDa regulatory subunit A beta isoform isoform X1 [K03456]
  PPP2R1A (120222367): serine/threonine-protein phosphatase 2A 65 kDa regulatory subunit A alpha isoform [K03456]
  PPP2R2A (120244090): serine/threonine-protein phosphatase 2A 55 kDa regulatory subunit B alpha isoform isoform X1 [K04354]
  120221673: uncharacterized protein LOC120221673 [K04354]
  PPP2R2C (120231861): protein phosphatase 2, regulatory subunit B, gamma [K04354]
  PPP2R2D (120245371): LOW QUALITY PROTEIN: serine/threonine-protein phosphatase 2A 55 kDa regulatory subunit B delta isoform [K04354]
  120248361: serine/threonine-protein phosphatase 2A 55 kDa regulatory subunit B beta isoform [K04354]
  LATS1 (120237568): serine/threonine-protein kinase LATS1 [K08791; EC 2.7.11.1]
  LATS2 (120247206): serine/threonine-protein kinase LATS2 [K08791; EC 2.7.11.1]
  MOB1A (120237004): MOB kinase activator 1A [K06685]
  MOB1B (120244973): MOB kinase activator 1B [K06685]
  PPP1CA (120233909): serine/threonine-protein phosphatase PP1-alpha catalytic subunit [K06269; EC 3.1.3.16]
  PPP1CC (120239251): serine/threonine-protein phosphatase PP1-gamma catalytic subunit [K06269; EC 3.1.3.16]
  PPP1CB (120235890): serine/threonine-protein phosphatase PP1-beta catalytic subunit isoform X1 [K06269; EC 3.1.3.16]
  TP53BP2 (120234137): apoptosis-stimulating of p53 protein 2 isoform X1 [K16823]
  LLGL2 (120228258): LLGL scribble cell polarity complex component 2 [K06094]
  LLGL1 (120228727): lethal(2) giant larvae protein homolog 1 isoform X1 [K06094]
  SCRIB (120246502): protein scribble homolog isoform X1 [K16175]
  DLG1 (120244365): disks large homolog 1 isoform X1 [K12076]
  DLG2 (120231631): disks large homolog 2 isoform X1 [K12075]
  DLG3 (120246041): disks large homolog 3 isoform X1 [K21098]
  DLG4 (120231439): disks large homolog 4 isoform X1 [K11828]
  DLG5 (120237302): disks large homolog 5 isoform X1 [K24050]
  CSNK1D (120228182): casein kinase I isoform X1 [K08959; EC 2.7.11.1]
  120241158: casein kinase I isoform X1 [K08960; EC 2.7.11.1]
  BTRC (120243193): F-box/WD repeat-containing protein 1A isoform X1 [K03362]
  FBXW11 (120234082): F-box/WD repeat-containing protein 11 isoform X1 [K03362]
  120220900: tumor protein p73-like [K10148]
  BBC3 (120244480): bcl-2-binding component 3 isoform X1 [K10132]
  TEAD1 (120237528): transcriptional enhancer factor TEF-1 isoform X1 [K09448]
  TEAD3 (120233832): transcriptional enhancer factor TEF-5 isoform X1 [K09448]
  TEAD4 (120234469): transcriptional enhancer factor TEF-3 isoform X1 [K09448]
  TEAD2 (120241587): transcriptional enhancer factor TEF-4 isoform X1 [K09448]
  CCN2 (120237246): CCN family member 2 [K06827]
  GLI2 (120233573): zinc finger protein GLI2 isoform X1 [K16798]
  AREG (120231060): amphiregulin [K09782]
  BIRC5 (120228299): baculoviral IAP repeat-containing protein 5 [K08731]
  120231057: alpha-fetoprotein-like [K16144]
  AFP (120231108): LOW QUALITY PROTEIN: alpha-fetoprotein [K16144]
  ITGB2 (120248676): LOW QUALITY PROTEIN: integrin beta-2 [K06464]
  FGF1 (120234333): fibroblast growth factor 1 isoform X1 [K18496]
  TGFB1 (120243258): transforming growth factor beta-1 proprotein isoform X1 [K13375]
  TGFB2 (120221741): transforming growth factor beta-2 proprotein isoform X1 [K13376]
  TGFB3 (120231992): transforming growth factor beta-3 proprotein isoform X1 [K13377]
  TGFBR1 (120233513): TGF-beta receptor type-1 isoform X1 [K04674; EC 2.7.11.30]
  TGFBR2 (120224680): TGF-beta receptor type-2 [K04388; EC 2.7.11.30]
  SMAD7 (120229723): mothers against decapentaplegic homolog 7 isoform X1 [K19631]
  SMAD2 (120229672): mothers against decapentaplegic homolog 2 isoform X1 [K04500]
  SMAD3 (120221278): mothers against decapentaplegic homolog 3 [K23605]
  SMAD4 (120229684): mothers against decapentaplegic homolog 4 [K04501]
  SERPINE1 (120239343): plasminogen activator inhibitor 1 [K03982]
  BMP2 (120226397): bone morphogenetic protein 2 [K21283]
  BMP4 (120237282): bone morphogenetic protein 4 isoform X1 [K04662]
  BMP5 (120239796): bone morphogenetic protein 5 [K04663]
  BMP6 (120246799): bone morphogenetic protein 6 [K16620]
  BMP7 (120234897): bone morphogenetic protein 7 isoform X1 [K16621]
  BMP8B (120226391): bone morphogenetic protein 8B [K16622]
  120226394: bone morphogenetic protein 8B [K16622]
  GDF5 (120242806): growth/differentiation factor 5 [K04664]
  GDF6 (120246125): growth/differentiation factor 6 [K20012]
  GDF7 (120222386): growth/differentiation factor 7 [K20013]
  AMH (120242319): muellerian-inhibiting factor [K04665]
  BMPR1A (120232786): bone morphogenetic protein receptor type-1A [K04673; EC 2.7.11.30]
  BMPR1B (120237845): bone morphogenetic protein receptor type-1B [K13578; EC 2.7.11.30]
  BMPR2 (120248921): bone morphogenetic protein receptor type-2 [K04671; EC 2.7.11.30]
  SMAD1 (120246680): mothers against decapentaplegic homolog 1 [K04676]
  ID1 (120235438): DNA-binding protein inhibitor ID-1 [K04680]
  ID2 (120231166): DNA-binding protein inhibitor ID-2 [K17693]
  WNT1 (120223020): proto-oncogene Wnt-1 [K03209]
  WNT2 (120224618): protein Wnt-2 [K00182]
  WNT2B (120247131): protein Wnt-2b [K00182]
  WNT3 (120244272): proto-oncogene Wnt-3 [K00312]
  WNT3A (120222424): protein Wnt-3a [K00312]
  WNT4 (120232996): protein Wnt-4 isoform X1 [K00408]
  WNT5B (120234450): protein Wnt-5b [K00444]
  WNT5A (120248968): protein Wnt-5a isoform X1 [K00444]
  WNT6 (120232462): protein Wnt-6 [K00445]
  WNT7B (120235209): protein Wnt-7b isoform X1 [K00572]
  WNT7A (120247152): protein Wnt-7a [K00572]
  WNT8B (120243200): protein Wnt-8b [K00714]
  WNT8A (120220758): LOW QUALITY PROTEIN: protein Wnt-8a [K00714]
  WNT9B (120244261): protein Wnt-9b [K01064]
  WNT9A (120222452): protein Wnt-9a [K01064]
  WNT10A (120232455): protein Wnt-10a [K01357]
  WNT10B (120223019): protein Wnt-10b [K01357]
  WNT11 (120229583): protein Wnt-11 [K01384]
  WNT16 (120224601): protein Wnt-16 [K01558]
  FZD1 (120243796): frizzled-1 [K02432]
  FZD7 (120248935): frizzled-7 isoform X1 [K02432]
  FZD2 (120222268): frizzled-2 [K02235]
  FZD3 (120220149): frizzled-3 isoform X1 [K02329]
  FZD4 (120246706): frizzled-4 [K02354]
  FZD5 (120237396): frizzled-5 [K02375]
  FZD8 (120225614): frizzled-8 [K02375]
  FZD6 (120232875): frizzled-6 isoform X1 [K02376]
  FZD10 (120243450): frizzled-10 [K02842]
  FZD9 (120239316): frizzled-9 [K02842]
  DVL3 (120238099): segment polarity protein dishevelled homolog DVL-3 [K02353]
  DVL2 (120231441): segment polarity protein dishevelled homolog DVL-2 isoform X1 [K02353]
  DVL1 (120242533): segment polarity protein dishevelled homolog DVL-1 isoform X1 [K02353]
  YWHAZ (120232842): 14-3-3 protein zeta/delta [K16197]
  YWHAQ (120231148): 14-3-3 protein theta [K16197]
  YWHAB (120242603): 14-3-3 protein beta/alpha [K16197]
  YWHAE (120245536): 14-3-3 protein epsilon [K06630]
  YWHAH (120227869): 14-3-3 protein eta [K16198]
  YWHAG (120239308): 14-3-3 protein gamma [K16198]
  GSK3B (120242922): glycogen synthase kinase-3 beta isoform X1 [K03083; EC 2.7.11.26]
  CTNNB1 (120230647): catenin beta-1 [K02105]
  APC2 (120242387): adenomatous polyposis coli protein 2 isoform X1 [K02085]
  APC (120236758): adenomatous polyposis coli protein isoform X1 [K02085]
  AXIN1 (120225169): axin-1 isoform X1 [K02157]
  AXIN2 (120234189): axin-2 [K04385]
  NKD1 (120238379): protein naked cuticle homolog 1 [K03213]
  TCF7 (120238500): transcription factor 7 isoform X1 [K02620]
  TCF7L1 (120220478): transcription factor 7-like 1 isoform X1 [K04490]
  TCF7L2 (120235337): transcription factor 7-like 2 isoform X1 [K04491]
  LEF1 (120236146): lymphoid enhancer-binding factor 1 isoform X1 [K04492]
  MYC (120240874): myc proto-oncogene protein [K04377]
  CCND1 (120233874): G1/S-specific cyclin-D1 [K04503]
  CCND2 (120247732): G1/S-specific cyclin-D2 [K10151]
  CCND3 (120238692): G1/S-specific cyclin-D3 isoform X1 [K10152]
  SOX2 (120238535): transcription factor SOX-2 [K16796]
  SNAI2 (120221780): zinc finger protein SNAI2 [K05706]
  120219677: LOW QUALITY PROTEIN: baculoviral IAP repeat-containing protein 3-like [K16060]
  BIRC2 (120219681): baculoviral IAP repeat-containing protein 2 [K16060]
  ACTB (120228024): actin, cytoplasmic 1 [K05692]
  ACTG1 (120228303): actin, cytoplasmic 2 [K05692]
  CTNNA3 (120232507): catenin alpha-3 [K05691]
  CTNNA1 (120226688): catenin alpha-1 isoform X1 [K05691]
  CTNNA2 (120235700): catenin alpha-2 isoform X1 [K05691]

Related pathways
  Ubiquitin mediated proteolysis; Wnt signaling pathway; TGF-beta signaling pathway; Adherens junction; Tight junction
